Organism: Salicibibacter cibi. Proteins placed by automatic annotation (unreviewed entries).

Sub-pathway: N-formimidoyl-L-glutamate from L-histidine
Step 1 of 3: histidine ammonia-lyase (EC 4.3.1.3). Genes: hutH (HUG20_04800, A0A7T6Z979), hutH (HUG20_04810, A0A7T6Z9A3)
  L-histidine = trans-urocanate + NH4(+) [RHEA:21232]
Step 2 of 3: urocanate hydratase (EC 4.2.1.49). Genes: hutU (HUG20_04780, A0A7T7CH42)
  4-imidazolone-5-propanoate = trans-urocanate + H2O [RHEA:13101]
Step 3 of 3: imidazolonepropionase (EC 3.5.2.7). Genes: hutI (HUG20_04785, A0A7T6Z9G6)
  4-imidazolone-5-propanoate + H2O = N-formimidoyl-L-glutamate [RHEA:23660]

Pathway: L-histidine degradation into L-glutamate (amino-acid degradation) in Salicibibacter cibi.
